Pentose phosphate pathway in Selenihalanaerobacter shriftii

Class: Carbohydrate degradation. Proteins placed by automatic annotation (unreviewed entries).

Sub-pathway: D-glyceraldehyde 3-phosphate and beta-D-fructose 6-phosphate from D-ribose 5-phosphate and D-xylulose 5-phosphate (non-oxidative stage)
Step 2 of 3: transaldolase (EC 2.2.1.2). Genes: tal (SAMN02745118_01736, A0A1T4N9K7)
  D-sedoheptulose 7-phosphate + D-glyceraldehyde 3-phosphate = D-erythrose 4-phosphate + beta-D-fructose 6-phosphate [RHEA:17053]

Sub-pathway: D-ribulose 5-phosphate from D-glucose 6-phosphate (oxidative stage)
Step 1 of 3: glucose-6-phosphate dehydrogenase (NADP(+)) (EC 1.1.1.49); glucose-6-phosphate dehydrogenase [NAD(P)(+)] (EC 1.1.1.363). Genes: zwf (SAMN02745118_00730, A0A1T4KDE2)
  D-glucose 6-phosphate + NADP(+) = 6-phospho-D-glucono-1,5-lactone + NADPH + H(+) [RHEA:15841]
